A KEGG organism pathway
Organism: Arcobacter iocasae (Prokaryotes > Bacteria > Campylobacterota > Arcobacter)
Derived from the reference map by orthology, which does not show that the pathway is active here.
Only part of this genome's gene assignments is listed here.

## Reaction sequence 1 (genes listed for only part of it)
(1) 3-Phospho-D-glycerate => 3-Phosphonooxypyruvate. 3-Phospho-D-glycerate + NAD+ <=> 3-Phosphonooxypyruvate + NADH + H+ (R01513, EC 1.1.1.95). Catalysed by D-3-phosphoglycerate dehydrogenase / 2-oxoglutarate reductase: LXN10_12330.
(2) 3-Phosphonooxypyruvate => O-Phospho-L-serine. Reaction R04173.
(3) O-Phospho-L-serine => L-Serine. O-Phospho-L-serine + H2O <=> L-Serine + Orthophosphate (R00582, EC 3.1.3.3). Catalysed by phosphoserine phosphatase: serB (LXN10_05110).

## Further reactions
2-Phospho-D-glycerate <=> Phosphoenolpyruvate. 2-Phospho-D-glycerate <=> Phosphoenolpyruvate + H2O (R00658, EC 4.2.1.11). Catalysed by enolase 1/2/3: eno (LXN10_05675).
Oxaloacetate => (S)-Malate. (S)-Malate + NAD+ <=> Oxaloacetate + NADH + H+ (R00342, EC 1.1.1.37). Catalysed by malate dehydrogenase: mdh (LXN10_00300).
Acetyl phosphate <=> Acetyl-CoA. Acetyl-CoA + Orthophosphate <=> CoA + Acetyl phosphate (R00230, EC 2.3.1.8). Catalysed by phosphate acetyltransferase: pta (LXN10_10350).
(2R)-3-Sulfolactate => 3-Sulfopyruvate. (2R)-3-Sulfolactate + NAD+ <=> 3-Sulfopyruvate + NADH + H+ (R07136, EC 1.1.1.37). Catalysed by malate dehydrogenase: mdh.
Glycerone phosphate <=> D-Fructose 1,6-bisphosphate. D-Fructose 1,6-bisphosphate <=> Glycerone phosphate + D-Glyceraldehyde 3-phosphate (R01068, EC 4.1.2.13). Catalysed by fructose-bisphosphate aldolase, class II: fbaA (LXN10_09640).
2-Phospho-D-glycerate <=> 3-Phospho-D-glycerate (R01518, EC 5.4.2.12). Catalysed by 2,3-bisphosphoglycerate-independent phosphoglycerate mutase: gpmI (LXN10_03795).
Formate => CO2. Formate + NAD+ <=> H+ + CO2 + NADH (R00519, EC 1.17.1.9). Catalysed by formate dehydrogenase iron-sulfur subunit: fdh3B (LXN10_11350), fdh3B (LXN10_11380), fdh3B (LXN10_11410).

Name of this pathway: Methane metabolism - Arcobacter iocasae
KEGG pathway aie00680
Class: Metabolism > Energy metabolism
